Organism: Paenibacillus oryzisoli. Proteins placed by automatic annotation (unreviewed entries).

Sub-pathway: UDP-alpha-D-glucuronate from UDP-alpha-D-glucose
Step 1 of 1: UDP-glucose 6-dehydrogenase (EC 1.1.1.22). Genes: A8708_13200 (A0A198A003), A8708_20705 (A0A198A5N2), A8708_27205 (A0A198AD53)
  UDP-alpha-D-glucose + 2 NAD(+) + H2O = UDP-alpha-D-glucuronate + 2 NADH + 3 H(+) [RHEA:23596]

Pathway: UDP-alpha-D-glucuronate biosynthesis (nucleotide-sugar biosynthesis) in Paenibacillus oryzisoli.
